Organism: Nothocercus nigrocapillus. Proteins placed by automatic annotation (unreviewed entries).

Sub-pathway: L-cysteine from L-homocysteine and L-serine
Step 2 of 2: cystathionine gamma-lyase (EC 4.4.1.1); homocysteine desulfhydrase (EC 4.4.1.2). Genes: Cth (NOTNIG_R05051, A0A851T421)
  L,L-cystathionine + H2O = 2-oxobutanoate + L-cysteine + NH4(+) [RHEA:14005]
  L-cysteine + H2O = hydrogen sulfide + pyruvate + NH4(+) + H(+) [RHEA:24931]
  L-homoserine = 2-oxobutanoate + NH4(+) [RHEA:24923]
  L-homocysteine + H2O = 2-oxobutanoate + hydrogen sulfide + NH4(+) + H(+) [RHEA:14501]
  L-selenocystathionine + H2O = L-selenocysteine + 2-oxobutanoate + NH4(+) [RHEA:31151]

Pathway: L-cysteine biosynthesis (amino-acid biosynthesis) in Nothocercus nigrocapillus.
